Transport, Inner Membrane in Thermococcus paralvinellae
Subsystem of KBase model GCF_000517445.1, a genome-scale metabolic model of Thermococcus paralvinellae. It holds 23 reactions and 20 genes.
The model file names no subsystems; reactions are grouped by the subsystem or pathway that their identifiers have in BiGG, VMH, KEGG or MetaCyc, so a group may be only a fragment of its pathway.

1. Cob(1)alamin transport via ABC system, EC 3.6.3.33
   H2O [cytosol] + ATP [cytosol] + Cbl [extracellular space] → ADP [cytosol] + Phosphate [cytosol] + H+ [cytosol] + Cbl [cytosol]
   Genes: TES1_RS05080 and TES1_RS03305 and TES1_RS00565 and TES1_RS00425

2. D-glucosamine transport via PEP:Pyr PTS
   Phosphoenolpyruvate [cytosol] + GLUM [extracellular space] ⇌ Pyruvate [cytosol] + D-Glucosamine phosphate [cytosol]
   Genes: ptsP and TES1_RS03625

3. D-fructose transport via PEP:Pyr PTS
   Phosphoenolpyruvate [cytosol] + D-Fructose [extracellular space] ⇌ Pyruvate [cytosol] + D-fructose-1-phosphate [cytosol]
   Genes: ptsP and TES1_RS03625

4. mannitol transport via PEP:Pyr PTS
   Phosphoenolpyruvate [cytosol] + D-Mannitol [extracellular space] ⇌ Pyruvate [cytosol] + D-mannitol-1-phosphate [cytosol]
   Genes: ptsP and TES1_RS03625

5. maltose transport via PEP:Pyr PTS
   Phosphoenolpyruvate [cytosol] + Maltose [extracellular space] ⇌ Pyruvate [cytosol] + maltose-6-phosphate [cytosol]
   Genes: ptsP and TES1_RS03625

6. sucrose transport via PEP:Pyr PTS
   Phosphoenolpyruvate [cytosol] + Sucrose [extracellular space] ⇌ Pyruvate [cytosol] + 6-Phosphosucrose [cytosol]
   Genes: ptsP and TES1_RS03625

7. Galactitol transport via PEP:Pyr PTS
   Phosphoenolpyruvate [cytosol] + Dulcose [extracellular space] ⇌ Pyruvate [cytosol] + Galactitol 1-phosphate [cytosol]
   Genes: ptsP and TES1_RS03625

8. N-Acetyl-D-glucosamine transport via PEP:Pyr PTS
   Phosphoenolpyruvate [cytosol] + N-Acetyl-D-glucosamine [extracellular space] ⇌ Pyruvate [cytosol] + N-Acetyl-D-glucosamine 6-phosphate [cytosol]
   Genes: ptsP and TES1_RS03625

9. arbutin transport via PEP:Pyr PTS
   Phosphoenolpyruvate [cytosol] + Ursin [extracellular space] ⇌ Pyruvate [cytosol] + Arbutin-6P [cytosol]
   Genes: ptsP and TES1_RS03625

10. D-sorbitol transport via PEP:Pyr PTS
   Phosphoenolpyruvate [cytosol] + Sorbitol [extracellular space] ⇌ Pyruvate [cytosol] + Sorbitol 6-phosphate [cytosol]
   Genes: ptsP and TES1_RS03625

11. D-mannose transport via PEP:Pyr PTS
   Phosphoenolpyruvate [cytosol] + D-Mannose [extracellular space] ⇌ Pyruvate [cytosol] + D-mannose-6-phosphate [cytosol]
   Genes: ptsP and TES1_RS03625

12. D-glucose transport via PEP:Pyr PTS
   D-Glucose [extracellular space] + Phosphoenolpyruvate [cytosol] ⇌ Pyruvate [cytosol] + D-glucose-6-phosphate [cytosol]
   Genes: ptsP and TES1_RS03625

13. trehalose transport via PEP:Pyr PTS
   Phosphoenolpyruvate [cytosol] + TRHL [extracellular space] ⇌ Pyruvate [cytosol] + Trehalose 6-phosphate [cytosol]
   Genes: ptsP and TES1_RS03625

14. Na+/glutamate symport
   L-Glutamate [extracellular space] + Na+ [extracellular space] ⇌ L-Glutamate [cytosol] + Na+ [cytosol]
   Genes: TES1_RS01930

15. L-arabinose transport via ABC system
   H2O [cytosol] + ATP [cytosol] + L-Arabinose [extracellular space] → ADP [cytosol] + Phosphate [cytosol] + H+ [cytosol] + L-Arabinose [cytosol]
   Genes: TES1_RS09535 and TES1_RS08715

16. ATP phosphohydrolase (disaccharide-importing), EC 3.6.3.18
   H2O [cytosol] + ATP [cytosol] + Amylotriose [extracellular space] → ADP [cytosol] + Phosphate [cytosol] + H+ [cytosol] + Amylotriose [cytosol]
   Genes: TES1_RS02730 and TES1_RS02725 and TES1_RS08705 and TES1_RS06240 and TES1_RS09535 and TES1_RS08695 and TES1_RS08715

17. Maltose-ABC transport, EC 3.6.3.18, 3.6.3.19, 3.A.1.1.-
   H2O [cytosol] + ATP [cytosol] + Maltose [extracellular space] → ADP [cytosol] + Phosphate [cytosol] + H+ [cytosol] + Maltose [cytosol]
   Genes: (TES1_RS09535 and TES1_RS02725 and TES1_RS08715) or (TES1_RS09535 and TES1_RS08715) or (TES1_RS02730 and TES1_RS06240 and TES1_RS08695 and TES1_RS08705)

18. formate transport in via proton symport
   Formate [extracellular space] + H+ [extracellular space] ⇌ Formate [cytosol] + H+ [cytosol]
   Genes: TES1_RS07775

19. monosaccharide-transporting ATPase, EC 3.6.3.17
   H2O [cytosol] + ATP [cytosol] + D-Ribose [extracellular space] → ADP [cytosol] + Phosphate [cytosol] + H+ [cytosol] + D-Ribose [cytosol]
   Genes: TES1_RS05265 and TES1_RS05275

20. maltohexaose transport via ABC system
   H2O [cytosol] + ATP [cytosol] + Maltohexaose [extracellular space] → ADP [cytosol] + Phosphate [cytosol] + H+ [cytosol] + Maltohexaose [cytosol]
   Genes: (TES1_RS02730 and TES1_RS08705) or (TES1_RS09535 and TES1_RS02725 and TES1_RS08715) or (TES1_RS06240 and TES1_RS08695)

21. thiamine transport via ABC system, EC 7.6.2.p
   H2O [cytosol] + ATP [cytosol] + Thiamin [extracellular space] → ADP [cytosol] + Phosphate [cytosol] + H+ [cytosol] + Thiamin [cytosol]
   Genes: TES1_RS08475 and TES1_RS08470 and TES1_RS09105

22. D-Glucose-ABC transport, EC 7.5.2.-
   H2O [cytosol] + ATP [cytosol] + D-Glucose [extracellular space] → ADP [cytosol] + Phosphate [cytosol] + D-Glucose [cytosol] + H+ [cytosol]
   Genes: TES1_RS09535 and TES1_RS08715

23. manganese transport in via proton symport, EC 2.A.55.-.-
   Mn2+ [extracellular space] + H+ [extracellular space] → Mn2+ [cytosol] + H+ [cytosol]

Genes: TES1_RS05080, TES1_RS03305, TES1_RS00565, TES1_RS00425, ptsP, TES1_RS03625, TES1_RS01930, TES1_RS09535, TES1_RS08715, TES1_RS02730, TES1_RS02725, TES1_RS08705, TES1_RS06240, TES1_RS08695, TES1_RS07775, TES1_RS05265, TES1_RS05275, TES1_RS08475, TES1_RS08470, TES1_RS09105